Organism: Arabidopsis thaliana
Source: MapMan bin assignment (Mercator4 X4, Ensembl Plants 39)

Genes assigned to this bin (1):
- AT1G19140 (ubiquinone biosynthesis COQ9-like protein)

MapMan bin: Coenzyme metabolism > prenylquinone synthesis > accessory proteins > accessory protein (COQ9)
Identifier: 7.8.4.3
Parent bin: Coenzyme metabolism > prenylquinone synthesis > accessory proteins
